Pathway: O-Antigen repeat unit biosynthesis - Citrobacter enshiensis
KEGG pathway cens00542
Organism: Citrobacter enshiensis (Prokaryotes > Bacteria > Enterobacteria > Citrobacter)
Projected from a reference pathway through KEGG orthologs, so not all of it need apply to this organism.
Class: Metabolism > Glycan biosynthesis and metabolism

O-antigen is a repetitive glycan polymer synthesized as the most variable part in the lipopolysaccharide (LPS) biosynthesis (map00541). Structural diversity of O-antigen repeat units results from genetic diversity as summarized here for completely sequenced Escherichia coli genomes, many of which are for pathogenic strains.

## Genes
  wecA (P2W74_23045): UDP-N-acetylglucosamine--undecaprenyl-phosphate N-acetylglucosaminephosphotransferase [K02851; EC 2.7.8.33, 2.7.8.35]
